Pathway: Vancomycin resistance - Treponema rectale
KEGG pathway trc01502
Organism: Treponema rectale (Prokaryotes > Bacteria > Spirochaetota > Treponema)
Projected from a reference pathway through KEGG orthologs, so not all of it need apply to this organism.
Class: Human Diseases > Drug resistance: antimicrobial

[Genes]
* alr (DYE49_05730): alanine racemase [K01775; EC 5.1.1.1]
* DYE49_07450: UDP-N-acetylmuramoyl-tripeptide--D-alanyl-D-alanine ligase [K01929; EC 6.3.2.10]
* DYE49_08735: phospho-N-acetylmuramoyl-pentapeptide-transferase [K01000; EC 2.7.8.13]
* DYE49_06240: UDP-N-acetylglucosamine--N-acetylmuramyl-(pentapeptide) pyrophosphoryl-undecaprenol N-acetylglucosamine transferase [K02563; EC 2.4.1.227]
* DYE49_09020: D-alanyl-D-alanine carboxypeptidase family protein [K07260; EC 3.4.17.14]
